PpGpp biosynthesis in Candidatus Macondimonas diazotrophica

Class: Purine metabolism. Proteins placed by automatic annotation (unreviewed entries).

Sub-pathway: ppGpp from GDP
Step 1 of 1: guanosine-3',5'-bis(diphosphate) 3'-diphosphatase (EC 3.1.7.2). Genes: E4680_01635 (A0A4Z0FD49)
  guanosine 3',5'-bis(diphosphate) + H2O = GDP + diphosphate + H(+) [RHEA:14253]
